Organism: Acholeplasma laidlawii PG-8A. Proteins placed by automatic annotation (unreviewed entries).

Member: anhydro-N-acetylmuramic acid kinase (EC 2.7.1.170). Genes: anmK (ACL_0263, A9NEV8)
  1,6-anhydro-N-acetyl-beta-muramate + ATP + H2O = N-acetyl-D-muramate 6-phosphate + ADP + H(+) [RHEA:24952]

Pathway: peptidoglycan recycling (cell wall biogenesis) in Acholeplasma laidlawii PG-8A.
